Photobacterium_phosphoreum_S17_bc13_testmultiplegenomes (TheMEMOLab/SalmonMicrobialGenomeAtlas_SMGA): genome-scale metabolic model of Photobacterium phosphoreum
File Photobacterium_phosphoreum_S17_bc13_testmultiplegenomes.mat in the GitHub repository TheMEMOLab/SalmonMicrobialGenomeAtlas_SMGA.
Created by DEMETER, Molecular Systems Physiology group

The model has 1297 reactions, 1121 metabolites and 1032 genes. Metabolites by compartment: cytosol 1014, extracellular space 107.

Subsystems (reactions, genes):
- Glycerophospholipid metabolism: 153, 33
- Transport, extracellular: 126, 182
- Exchange/demand reaction: 115, 104
- Nucleotide interconversion: 85, 59
- Fatty acid synthesis: 83, 24
- Cell wall biosynthesis: 47, 33
- Glycolysis/gluconeogenesis: 31, 38
- Lipopolysaccharide biosynthesis: 30, 16
- Pyruvate metabolism: 26, 39
- Arginine and proline metabolism: 25, 33
- Reactions with no subsystem: 24, 77
- Valine, leucine, and isoleucine metabolism: 23, 22
- Folate metabolism: 23, 20
- Fatty acid oxidation: 22, 12
- Ubiquinone and other terpenoid-quinone biosynthesis: 22, 15
- Glycine, serine, alanine, and threonine metabolism: 22, 34
- Pyrimidine synthesis: 22, 10
- Methionine and cysteine metabolism: 21, 21
- NAD metabolism: 21, 24
- Citric acid cycle: 18, 22
- Peptide metabolism: 18, 6
- Pentose phosphate pathway: 18, 17
- Vitamin B12 metabolism: 17, 12
- Aminosugar metabolism: 15, 20
- Purine synthesis: 15, 15
- Vitamin B6 metabolism: 14, 9
- Histidine metabolism: 13, 11
- Terpenoid backbone biosynthesis: 13, 8
- Pyrimidine catabolism: 11, 12
- CoA synthesis: 11, 8
- Purine catabolism: 11, 15
- Alanine and aspartate metabolism: 11, 15
- Lysine metabolism: 11, 10
- Glutamate metabolism: 10, 18
- Vitamin B2 metabolism: 10, 20
- Phenylalanine metabolism: 10, 14
- Tryptophan metabolism: 9, 10
- Thiamine metabolism: 9, 8
- Heme synthesis: 9, 11
- Glyoxylate and dicarboxylate metabolism: 8, 13
- Tyrosine metabolism: 7, 8
- Glutathione metabolism: 7, 11
- Biotin metabolism: 7, 8
- Galactose metabolism: 7, 10
- Butanoate metabolism: 6, 6
- Pentose and glucuronate interconversions: 6, 8
- Propanoate metabolism: 5, 7
- Urea cycle: 5, 9
- Sulfur metabolism: 5, 10
- Nucleotide salvage pathway: 4, 4
- Cholesterol metabolism: 4, 3
- Fructose and mannose metabolism: 4, 4
- Unassigned: 4, 4
- Beta-alanine metabolism: 3, 1
- Oxidative phosphorylation: 3, 5
- Methane metabolism: 3, 5
- Tetrahydrobiopterin metabolism: 3, 3
- Plant polysaccharide degradation: 3, 1
- Nitrogen metabolism: 3, 2
- Starch and sucrose metabolism: 3, 4
- Inositol phosphate metabolism: 3, 1
- ROS detoxification: 3, 7
- Nucleotide sugar metabolism: 2, 4
- Histone phosphorylation: 2, 5
- Selenoamino acid metabolism: 2, 2
- Aminobenzoate degradation: 1, 1
- Phosphonate and phosphinate metabolism: 1, 1
- Miscellaneous: 1, 2
- Inorganic ion metabolism: 1, 1
- Biosynthesis of siderophore group nonribosomal peptides: 1, 2
- Squalene and cholesterol synthesis: 1, 3
- Benzoate degradation: 1, 1
- Aminophosphonate metabolism: 1, 1
- Lipoate metabolism: 1, 1
- Others: 1, 1
- CoA catabolism: 1, 1